Type X secretion system in Zophobihabitans entericus IPMB12

Genome GCF_011745665.1 (Gammaproteobacteria); 3 of 6 orthologous groups present.

- ChiW, Type X secretion system holin-like component ChiW (COG6077): IPMB12_RS04575 (WP_208293553.1, 110 aa)
- ChiX, Type X secretion system peptidoglycan hydrolase component ChiX (COG6078): IPMB12_RS04580 (WP_166915381.1, 113 aa)
- ChiY, Type X secretion system inner membrane spanin ChiY, DUF2570 family (COG6079): IPMB12_RS04585 (WP_166915383.1, 118 aa)
Not found in this genome: ChiZ (COG6080), LydA (COG6081), ZliS (COG3926)
